Glutathione metabolism in Gimesia chilikensis

Class: Sulfur metabolism. Proteins placed by automatic annotation (unreviewed entries).

Member: glutathione gamma-glutamate hydrolase (EC 3.4.19.13); gamma-glutamyltransferase (EC 2.3.2.2). Genes: ggt (HG66A1_60580, A0A517PXW8)
  glutathione + H2O = L-cysteinylglycine + L-glutamate [RHEA:28807]
  an S-substituted glutathione + H2O = an S-substituted L-cysteinylglycine + L-glutamate [RHEA:59468]
  an N-terminal (5-L-glutamyl)-[peptide] + an alpha-amino acid = 5-L-glutamyl amino acid + an N-terminal L-alpha-aminoacyl-[peptide] [RHEA:23904]
